Inositol phosphate metabolism - Halioglobus japonicus
KEGG pathway hja00562
Organism: Halioglobus japonicus (Prokaryotes > Bacteria > other Gammaproteobacteria > Halioglobus)
Genes are placed on KEGG's reference pathway by orthology. The organism may not use every step.
Class: Metabolism > Carbohydrate metabolism

Reactions:
- 1D-myo-Inositol 3-phosphate => myo-Inositol. 1D-myo-Inositol 3-phosphate + H2O <=> myo-Inositol + Orthophosphate (R01187, EC 3.1.3.25). Catalysed by myo-inositol-1(or 4)-monophosphatase: BST95_16985.
- Inositol 1-phosphate => myo-Inositol. Inositol 1-phosphate + H2O <=> myo-Inositol + Orthophosphate (R01185, EC 3.1.3.25). Catalysed by myo-inositol-1(or 4)-monophosphatase: BST95_16985.
- Glycerone phosphate => D-Glyceraldehyde 3-phosphate. D-Glyceraldehyde 3-phosphate <=> Glycerone phosphate (R01015, EC 5.3.1.1). Catalysed by triosephosphate isomerase (TIM): BST95_18585.
- myo-Inositol 4-phosphate => myo-Inositol. myo-Inositol 4-phosphate + H2O <=> myo-Inositol + Orthophosphate (R01186, EC 3.1.3.25). Catalysed by myo-inositol-1(or 4)-monophosphatase: BST95_16985.
